A KEGG organism pathway
Organism: Nelumbo nucifera (sacred lotus) (Eukaryotes > Plants > Eudicots > Lotus family)
Derived from the reference map by orthology, which does not show that the pathway is active here.

Genes:
104604021: dipeptidyl aminopeptidase 4-like [K01278; EC 3.4.14.5]
104604793: dipeptidyl aminopeptidase 4-like [K01278; EC 3.4.14.5]
104587741: ALG-2 interacting protein X [K12200]
104594335: ALG-2 interacting protein X-like [K12200]
104588198: ESCRT-related protein CHMP1B [K12197]
104595817: ESCRT-related protein CHMP1-like [K12197]
104597902: ESCRT-related protein CHMP1-like [K12197]
104601266: ESCRT-related protein CHMP1B-like [K12197]
104601495: ESCRT-related protein CHMP1A-like [K12197]
104603046: ESCRT-related protein CHMP1B-like [K12197]
104604428: ESCRT-related protein CHMP1B-like [K12197]
SNF7.1 (104588221): vacuolar protein sorting-associated protein 32 homolog 2 [K12194]
104604451: vacuolar protein sorting-associated protein 32 homolog 2-like [K12194]
104585580: charged multivesicular body protein 7 [K15053]
104588250: protein SUPPRESSOR OF K(+) TRANSPORT GROWTH DEFECT 1-like [K12196]
104607712: protein SUPPRESSOR OF K(+) TRANSPORT GROWTH DEFECT 1 [K12196]
104601457: protein ELC-like [K12183]
104609618: protein ELC-like [K12183]
104609619: protein ELC-like [K12183]
104609678: protein ELC-like [K12183]
104613276: protein ELC-like [K12183]

This pathway is Virion - Hepatitis viruses - Nelumbo nucifera (sacred lotus).
KEGG pathway nnu03272
Class: Genetic Information Processing > Information processing in viruses
